Isoprenoid biosynthesis in Miniimonas S16

Genome GCF_003074035.1 (Actinomycetota); 9 of 18 orthologous groups present.

- GlpA, Glycerol-3-phosphate dehydrogenase (COG0578; EC 1.1.5.3): DCS86_RS05620 (WP_108720008.1, 564 aa)
- GpsA, Glycerol-3-phosphate dehydrogenase (COG0240; EC 1.1.1.94): DCS86_RS03230 (WP_108717800.1, 331 aa)
- DAK1, Dihydroxyacetone kinase (COG2376; EC 2.7.1.29;EC 2.7.1.121): DCS86_RS14555 (WP_108719603.1, 332 aa), DCS86_RS14560 (WP_108719604.1, 212 aa)
- PksG, 3-hydroxy-3-methylglutaryl CoA synthase (COG3425; EC 2.3.3.10): DCS86_RS06690 (WP_234417857.1, 397 aa)
- HMG1, Hydroxymethylglutaryl-CoA reductase (COG1257; EC 1.1.1.34): DCS86_RS06685 (WP_108718348.1, 370 aa)
- ERG12, Mevalonate kinase (COG1577; EC 2.7.1.36): DCS86_RS06480 (WP_108718314.1, 352 aa), DCS86_RS06490 (WP_108718316.1, 313 aa)
- MVD1, Mevalonate pyrophosphate decarboxylase (COG3407; EC 4.1.1.33): DCS86_RS06485 (WP_108718315.1, 360 aa)
- LldD, Isopentenyl-diphosphate delta-isomerase (COG1304; EC 5.3.3.2): DCS86_RS05650 (WP_108718183.1, 403 aa), DCS86_RS06475 (WP_108718313.1, 411 aa)
- IspA, Geranylgeranyl pyrophosphate synthase (COG0142; EC 2.5.1.10): DCS86_RS01555 (WP_108717543.1, 356 aa), DCS86_RS09420 (WP_159096477.1, 359 aa), DCS86_RS11770 (WP_108719148.1, 334 aa)
Not found in this genome: GldA (COG0371), ERG8 (COG3890), Idi (COG1443), Dxr (COG0743), IspD (COG1211), IspE (COG1947), IspF (COG0245), IspG (COG0821), IspH (COG0761)
